(R)-pantothenate biosynthesis in Nocardioides turkmenicus

Class: Cofactor biosynthesis. Proteins placed by automatic annotation (unreviewed entries).

Sub-pathway: (R)-pantoate from 3-methyl-2-oxobutanoate
Step 1 of 2: 3-methyl-2-oxobutanoate hydroxymethyltransferase (EC 2.1.2.11). Genes: panB (G5C66_14195, A0A6M1R2E1)
  (6R)-5,10-methylene-5,6,7,8-tetrahydrofolate + 3-methyl-2-oxobutanoate + H2O = 2-dehydropantoate + (6S)-5,6,7,8-tetrahydrofolate [RHEA:11824]
Step 2 of 2: 2-dehydropantoate 2-reductase (EC 1.1.1.169). Genes: G5C66_18340 (A0A6M1R7M4)
  (R)-pantoate + NADP(+) = 2-dehydropantoate + NADPH + H(+) [RHEA:16233]

Sub-pathway: beta-alanine from L-aspartate
Step 1 of 1: aspartate 1-decarboxylase (EC 4.1.1.11). Genes: panD (G5C66_02645, A0A6M1R1J9)
  L-aspartate + H(+) = beta-alanine + CO2 [RHEA:19497]

Sub-pathway: (R)-pantothenate from (R)-pantoate and beta-alanine
Step 1 of 1: pantoate--beta-alanine ligase (AMP-forming) (EC 6.3.2.1). Genes: panC (G5C66_02650, A0A6M1QV93)
  (R)-pantoate + beta-alanine + ATP = (R)-pantothenate + AMP + diphosphate + H(+) [RHEA:10912]
